Nuclear Envelope (NE) Reassembly

Organism: Bos taurus
Source: Reactome R-BTA-2995410; GO: mitotic nuclear membrane reassembly (GO:0007084)

Inferred computationally, by protein orthology, from the curated human pathway; names of forms and residue numbers follow that pathway's proteins.

PMID: 23498932, 29119545

Part of: Mitotic Anaphase
Child pathways:
- Postmitotic nuclear pore complex (NPC) reformation
- Initiation of Nuclear Envelope (NE) Reformation
- Sealing of the nuclear envelope (NE) by ESCRT-III

Participating genes (sub-pathways included) (52): A0A3Q1M137, A0A3Q1M3I6, A0A3Q1M4Y4, AHCTF1, ANKLE2, BANF1, CC2D1B, CCNB1, CCNB2, CDK1, CHMP2A, CHMP2B, CHMP3, CHMP4A, CHMP4B, CHMP4C, CHMP6, CHMP7, EMD, IST1, KPNB1, LBR, LMNA, LMNB1, NDC1, NUP107, NUP133, NUP155, NUP160, NUP188, NUP205, NUP35, NUP37, NUP43, NUP85, NUP93, NUP98, POM121C, PPP2CA, PPP2R1A, RAN, RANGAP1, RBM39, RCC1, SEC13, SEH1L, SIRT2, SPAST, UBE2I, VPS4A, VRK1, VRK2